AGORA2 Dorea formicigenerans ERR1204069: Vitamin B2 metabolism
Organism: Dorea formicigenerans ERR1204069
11 reactions and 11 genes.

reaction | equation | compartment | EC | gene rule | PMID
3,4-Dihydroxy-2-butanone-4-phosphate synthase | D-ribulose 5-phosphate(2-) → 3,4-dihydroxy-2-butanone 4-phosphate + Formate + H+ | cytosol | 4.1.99.12 | ERR1204069.contigs.RAST.CDS.400 and ERR1204069.contigs.RAST.CDS.400 | -
riboflavin synthase | 4-(1-D-Ribitylamino)-5-aminouracil + 3,4-dihydroxy-2-butanone 4-phosphate → 6,7-Dimethyl-8-(1-D-ribityl)lumazine + 2 H2O + phosphate | cytosol | 2.5.1.9 | ERR1204069.contigs.RAST.CDS.401 | -
riboflavin synthase | 2 6,7-Dimethyl-8-(1-D-ribityl)lumazine → 4-(1-D-Ribitylamino)-5-aminouracil + Riboflavin | cytosol | 2.5.1.9 | ERR1204069.contigs.RAST.CDS.399 | -
Riboflavin Kinase | ATP + Riboflavin → ADP + FMN + H+ | cytosol | 2.7.1.26 | ERR1204069.contigs.RAST.CDS.2375 and ERR1204069.contigs.RAST.CDS.2375 | -
FMN Adenylyltransferase | ATP + FMN + H+ → FAD + Diphosphate | cytosol | 2.7.7.2 | ERR1204069.contigs.RAST.CDS.2375 and ERR1204069.contigs.RAST.CDS.2375 | -
GTP cyclohydrolase II | GTP + 3 H2O → 2,5-Diamino-6-hydroxy-4-(5-phosphoribosylamino)-pyrimidine + Formate + 2 H+ + Diphosphate | cytosol | 3.5.4.25 | ERR1204069.contigs.RAST.CDS.400 | -
diaminohydroxyphosphoribosylaminopyrimidine deaminase | 2,5-Diamino-6-hydroxy-4-(5-phosphoribosylamino)-pyrimidine + H2O + H+ → 5-Amino-6-(5-phosphoribosylamino)uracil + Ammonium | cytosol | 3.5.4.26 | ERR1204069.contigs.RAST.CDS.398 and ERR1204069.contigs.RAST.CDS.398 | -
5-amino-6-(5-phosphoribosylamino)uracil reductase | 5-Amino-6-(5-phosphoribosylamino)uracil + H+ + NADPH → 5-Amino-6-(5-phosphoribitylamino)uracil + NADP+ | cytosol | 1.1.1.193 | ERR1204069.contigs.RAST.CDS.398 | -
pyrimidine phosphatase | 5-Amino-6-(5-phosphoribitylamino)uracil + H2O → 4-(1-D-Ribitylamino)-5-aminouracil + phosphate | cytosol | 3.1.3.- | - | -
GTP diphosphokinase | ATP + GTP → AMP + Guanosine 3-diphosphate 5-triphosphate + H+ | cytosol | 2.7.6.5 | ERR1204069.contigs.RAST.CDS.2703 or (ERR1204069.contigs.RAST.CDS.688 or ERR1204069.contigs.RAST.CDS.148 or ERR1204069.contigs.RAST.CDS.1568 or ERR1204069.contigs.RAST.CDS.2507) | -
5-Nucleotidase (dTMP) | H2O + NMN → phosphate + N-Ribosylnicotinamide | cytosol | 3.1.3.35, 3.1.3.5, 3.1.3.89 | ERR1204069.contigs.RAST.CDS.168 | -

Genes: ERR1204069.contigs.RAST.CDS.398, ERR1204069.contigs.RAST.CDS.400, ERR1204069.contigs.RAST.CDS.2375, ERR1204069.contigs.RAST.CDS.2703, ERR1204069.contigs.RAST.CDS.688, ERR1204069.contigs.RAST.CDS.148, ERR1204069.contigs.RAST.CDS.1568, ERR1204069.contigs.RAST.CDS.2507, ERR1204069.contigs.RAST.CDS.168, ERR1204069.contigs.RAST.CDS.401, ERR1204069.contigs.RAST.CDS.399